Pathway: Amino sugar and nucleotide sugar metabolism - Fimbriimonas sp. LA-C6
KEGG pathway fim00520
Organism: Fimbriimonas sp. LA-C6 (Prokaryotes > Bacteria > Armatimonadota > Fimbriimonadales)
Genes are placed on KEGG's reference pathway by orthology. The organism may not use every step.
Only part of this genome's gene assignments is listed here.
Class: Metabolism > Glycan biosynthesis and metabolism

Reactions:
* alpha-D-Glucosamine 1-phosphate => N-Acetyl-alpha-D-glucosamine 1-phosphate. Acetyl-CoA + alpha-D-Glucosamine 1-phosphate <=> CoA + N-Acetyl-alpha-D-glucosamine 1-phosphate (R05332, EC 2.3.1.157). Catalysed by bifunctional UDP-N-acetylglucosamine pyrophosphorylase / glucosamine-1-phosphate N-acetyltransferase: glmU (DWLAC6_38660).
* N-Acetyl-alpha-D-glucosamine 1-phosphate => UDP-N-acetyl-alpha-D-glucosamine. UTP + N-Acetyl-alpha-D-glucosamine 1-phosphate <=> Diphosphate + UDP-N-acetyl-alpha-D-glucosamine (R00416, EC 2.7.7.23). Catalysed by bifunctional UDP-N-acetylglucosamine pyrophosphorylase / glucosamine-1-phosphate N-acetyltransferase: glmU.
* UDP-glucose <=> UDP-alpha-D-galactose (R00291, EC 5.1.3.2). Catalysed by UDP-glucose 4-epimerase: galE (DWLAC6_10670).
